# RNA processing > organelle machinery > RNA modification

Organism: Quercus lobata
Source: MapMan bin assignment (PLAZA 5.0)

RNA processing > organelle machinery > RNA modification > tRNA modification (3):
QL01p004788 QL12p035942 QL12p035939

RNA processing > organelle machinery > RNA modification > rRNA methylation (2):
LOC115972483, QL07p037905

RNA processing > organelle machinery > RNA modification > C-to-U RNA editing (110):
- AHG11 (Pentatricopeptide repeat (PPR-like) superfamily protein)
- CRR2 (Tetratricopeptide repeat (TPR)-like superfamily protein)
- CRR22 (Pentatricopeptide repeat (PPR) superfamily protein)
- CRR4 (Pentatricopeptide repeat (PPR) superfamily protein)
- ECB2 (Tetratricopeptide repeat (TPR)-like superfamily protein)
- EMB2261 (Tetratricopeptide repeat (TPR)-like superfamily protein)
- LOC115949600 (Tetratricopeptide repeat (TPR)-like superfamily protein)
- LOC115950521 (glycine-rich RNA-binding protein 2, mitochondrial-like)
- LOC115950619 (pentatricopeptide repeat-containing protein At4g32450, mitochondrial-like)
- LOC115952228 (Pentatricopeptide repeat (PPR) superfamily protein)
- LOC115953452 (organelle RRM domain-containing protein 2, mitochondrial-like)
- LOC115953555 (pentatricopeptide repeat-containing protein At2g15690, mitochondrial-like)
- LOC115953631 (pentatricopeptide repeat-containing protein At4g14050, mitochondrial-like)
- LOC115953912 (organelle RRM domain-containing protein 2, mitochondrial-like)
- LOC115954423 (organelle RRM domain-containing protein 1, chloroplastic-like)
- LOC115954489 (pentatricopeptide repeat-containing protein At5g66520-like)
- LOC115955537 (Pentatricopeptide repeat (PPR-like) superfamily protein)
- LOC115958371 (RNA-binding (RRM/RBD/RNP motifs) family protein)
- LOC115960872 (Tetratricopeptide repeat (TPR)-like superfamily protein)
- LOC115963688 (pentatricopeptide repeat-containing protein At4g32450, mitochondrial-like)
- LOC115965575 (zinc finger (Ran-binding) family protein)
- LOC115965702 (Pentatricopeptide repeat (PPR) superfamily protein)
- LOC115967392 (pentatricopeptide repeat-containing protein At3g18020-like)
- LOC115967459 (pentatricopeptide repeat-containing protein At3g18020-like)
- LOC115968557 (Tetratricopeptide repeat (TPR)-like superfamily protein)
- LOC115968563 (pentatricopeptide repeat-containing protein At2g15690, mitochondrial-like)
- LOC115970712 (pentatricopeptide repeat-containing protein At2g20540-like)
- LOC115970806 (Pentatricopeptide repeat (PPR) superfamily protein)
- LOC115972604 (Pentatricopeptide repeat (PPR) superfamily protein)
- LOC115973155 (pentatricopeptide repeat-containing protein At5g66520-like)
- LOC115974490 (pentatricopeptide repeat-containing protein At4g14050, mitochondrial-like)
- LOC115974991 (pentatricopeptide repeat-containing protein At4g32450, mitochondrial-like)
- LOC115976004 (Tetratricopeptide repeat (TPR)-like superfamily protein)
- LOC115976139 (pentatricopeptide repeat-containing protein At2g15690, mitochondrial-like)
- LOC115976368 (uncharacterized LOC115976368)
- LOC115979006 (uncharacterized LOC115979006)
- LOC115979034 (multiple organellar RNA editing factor 9, chloroplastic-like)
- LOC115980043 (putative pentatricopeptide repeat-containing protein At1g56570)
- LOC115980067 (pentatricopeptide repeat-containing protein At3g18970-like)
- LOC115980083 (pentatricopeptide repeat-containing protein At3g18970-like)
- LOC115981765 (Pentatricopeptide repeat (PPR) superfamily protein)
- LOC115982910 (putative pentatricopeptide repeat-containing protein At5g40405)
- LOC115983491 (pentatricopeptide repeat-containing protein ELI1, chloroplastic-like)
- LOC115986633 (Tetratricopeptide repeat (TPR)-like superfamily protein)
- LOC115987214 (pentatricopeptide repeat-containing protein At1g80270, mitochondrial-like)
- LOC115988367 (Pentatricopeptide repeat (PPR-like) superfamily protein)
- LOC115993002 (Pentatricopeptide repeat (PPR) superfamily protein)
- LOC115994464 (LOW protein: PPR containing-like protein)
- LOC115994669 (Tetratricopeptide repeat (TPR)-like superfamily protein)
- LOC115995313 (pentatricopeptide repeat-containing protein At5g66520-like)
- LOI1 (Pentatricopeptide repeat (PPR) superfamily protein)
- MEF1 (mitochondrial RNAediting factor 1)
- MEF18 (mitochondrial editing factor 18)
- MEF22 (mitochondrial editing factor 22)
- MEF29 (Pentatricopeptide repeat (PPR) superfamily protein)
- MORF1 (multiple organellar RNA editing factor)
- MORF3 (plastid developmental protein DAG)
- OTP82 (Tetratricopeptide repeat (TPR)-like superfamily protein)
- OTP84 (Tetratricopeptide repeat (TPR)-like superfamily protein)
- OTP85 (Pentatricopeptide repeat (PPR) superfamily protein)
- OTP86 (Tetratricopeptide repeat (TPR)-like superfamily protein)
- OTP87 (pentatricopeptide (PPR) repeat-containing protein)
- PDE247 (Tetratricopeptide repeat (TPR)-like superfamily protein)
- QL01p005134
- QL02p010234
- QL02p053805
- QL02p086560
- QL02p088201
- QL03p007369
- QL03p007735
- QL03p016523
- QL03p016636
- QL03p035510
- QL03p046072
- QL03p066360
- QL04p021469
- QL04p044720
- QL04p077986
- QL05p016496
- QL05p030235
- QL05p040361
- QL05p048356
- QL05p064661
- QL05p064694
- QL05p077846
- QL06p020036
- QL06p046590
- QL07p008722
- QL07p011040
- QL07p038624
- QL07p046901
- QL08p027974
- QL08p034017
- QL09p008055
- QL09p008133
- QL09p044438
- QL09p051916
- QL09p052079
- QL09p052952
- QL10p008020
- QL10p019544
- QL10p025368
- QL11p045917
- QL11p045923
- QL11p052526
- RARE1 (Pentatricopeptide repeat (PPR) superfamily protein)
- REME1 (Pentatricopeptide repeat (PPR) superfamily protein)
- RIP1 (cobalt ion binding protein)
- SLG1 (Tetratricopeptide repeat (TPR)-like superfamily protein)
- VAR3 (zinc finger (Ran-binding) family protein)

RNA processing > organelle machinery > RNA modification > A-to-I RNA editing (1):
- TADA (tRNA arginine adenosine deaminase)

Identifier: 16.11.3
Parent bin: RNA processing > organelle machinery
Child terms with annotated genes: RNA processing > organelle machinery > RNA modification > tRNA modification (3); RNA processing > organelle machinery > RNA modification > rRNA methylation (2); RNA processing > organelle machinery > RNA modification > C-to-U RNA editing (110); RNA processing > organelle machinery > RNA modification > A-to-I RNA editing (1)
